Nitrate reduction (assimilation) in Pseudomonas trivialis

Class: Nitrogen metabolism. Proteins placed by automatic annotation (unreviewed entries).

Other members. Genes: AA957_27900 (A0A0H5AKH7)
